A KEGG organism pathway
Organism: Salvelinus namaycush (lake trout) (Eukaryotes > Animals > Fishes > other Teleostei)
The steps and any description are KEGG's general ones. This genome's genes are matched to them by orthology.

## Reaction sequence 1
1. Dolichyl phosphate D-mannose + [Protein]-L-serine => (Man)1 (Ser/Thr)1. Dolichyl phosphate D-mannose + [Protein]-L-serine <=> Dolichyl phosphate + G13027 (R07620, EC 2.4.1.109). Catalysed by dolichyl-phosphate-mannose-protein mannosyltransferase: pomt2 (120023381), pomt1 (120062677).
2. (Man)1 (Ser/Thr)1 => (GlcNAc)1 (Man)1 (Ser/Thr)1. UDP-N-acetyl-D-glucosamine + G13027 <=> UDP + G13087 (R11407, EC 2.4.1.312). Catalysed by protein O-mannose beta-1,4-N-acetylglucosaminyltransferase: 120031705, 120047660.
3. (GlcNAc)1 (Man)1 (Ser/Thr)1 => O-mannose core M3. G13087 + UDP-N-acetyl-D-galactosamine <=> O-mannose core M3 + UDP (R12292, EC 2.4.1.313). Catalysed by beta-1,3-N-acetylgalactosaminyltransferase 2: b3galnt2 (120046044).
4. O-mannose core M3 => Phospho-core M3. O-mannose core M3 + ATP <=> Phospho-core M3 + ADP (R12293, EC 2.7.1.183). Catalysed by glycoprotein-mannosyl O6-kinase: pomk (120059807).
5. New starting compound: CTP + D-Ribitol 5-phosphate => CDP-ribitol. CTP + D-Ribitol 5-phosphate <=> Diphosphate + CDP-ribitol (R02921, EC 2.7.7.40). Catalysed by D-ribitol-5-phosphate cytidylyltransferase: 120047145.
6. CDP-ribitol + Phospho-core M3 => (GalNAc)1 (GlcNAc)1 (Man)1 (Rib-ol)1 (P)2 (Ser/Thr)1. Phospho-core M3 + CDP-ribitol <=> G13093 + CMP (R12294, EC 2.7.8.-). Catalysed by fukutin: fktn (120026173).
7. (GalNAc)1 (GlcNAc)1 (Man)1 (Rib-ol)1 (P)2 (Ser/Thr)1 => (GalNAc)1 (GlcNAc)1 (Man)1 (Rib-ol)2 (P)3 (Ser/Thr)1. G13093 + CDP-ribitol <=> G13094 + CMP (R12295, EC 2.7.8.-). Catalysed by fukutin-related protein: 120018396, 120028549.
8. (GalNAc)1 (GlcNAc)1 (Man)1 (Rib-ol)2 (P)3 (Ser/Thr)1 => (GalNAc)1 (GlcNAc)1 (Man)1 (Rib-ol)2 (Xyl)1 (P)3 (Ser/Thr)1. UDP-D-xylose + G13094 <=> UDP + G13095 (R12244, EC 2.4.2.61). Catalysed by alpha-dystroglycan beta1,4-xylosyltransferase: rxylt1 (120054086).
9. (GalNAc)1 (GlcNAc)1 (Man)1 (Rib-ol)2 (Xyl)1 (P)3 (Ser/Thr)1 => (GalNAc)1 (GlcA)1 (GlcNAc)1 (Man)1 (Rib-ol)2 (Xyl)1 (P)3 (Ser/Thr)1. G13095 + UDP-D-glucuronate <=> G13096 + UDP (R12296, EC 2.4.1.-). Catalysed by beta-1,4-glucuronyltransferase 1: 120030407, b4gat1 (120049467).
10. (GalNAc)1 (GlcA)1 (GlcNAc)1 (Man)1 (Rib-ol)2 (Xyl)1 (P)3 (Ser/Thr)1 => (GalNAc)1 (GlcA)1 (GlcNAc)1 (Man)1 (Rib-ol)2 (Xyl)2 (P)3 (Ser/Thr)1. G13096 + UDP-D-xylose <=> G13097 + UDP (R12297, EC 2.4.2.-). Catalysed by glycosyltransferase-like protein LARGE: 120024916.
11. (GalNAc)1 (GlcA)1 (GlcNAc)1 (Man)1 (Rib-ol)2 (Xyl)2 (P)3 (Ser/Thr)1 => (GalNAc)1 (GlcA)2 (GlcNAc)1 (Man)1 (Rib-ol)2 (Xyl)2 (P)3 (Ser/Thr)1. G13097 + UDP-D-glucuronate <=> G13098 + UDP (R12298, EC 2.4.1.-). Catalysed by glycosyltransferase-like protein LARGE: 120024916.

## Further reactions
* (Man)1 (Ser/Thr)1 => (GlcNAc)1 (Man)1 (Ser/Thr)1. UDP-N-acetyl-D-glucosamine + G13027 <=> UDP + G13026 (R07619, EC 2.4.1.-). Catalysed by beta-1,2-N-acetylglucosaminyltransferase: pomgnt1 (120052669).
* (GlcNAc)1 (Man)1 (Ser/Thr)1 => (GlcNAc)2 (Man)1 (Ser/Thr)1. UDP-N-acetyl-D-glucosamine + G13026 <=> UDP + G13028 (R07621, EC 2.4.1.-). Catalysed by mannosyl alpha-1,6-glycoprotein beta-1,6-N-acetyl-glucosaminyltransferase, isozyme B: 120027396, 120034526.

## Other genes on the map
* 120018877: galactosylgalactosylxylosylprotein 3-beta-glucuronosyltransferase 1-like [K00735; EC 2.4.1.135]
* 120029035: galactosylgalactosylxylosylprotein 3-beta-glucuronosyltransferase 1 [K00735; EC 2.4.1.135]
* 120044359: galactosylgalactosylxylosylprotein 3-beta-glucuronosyltransferase 1-like [K00735; EC 2.4.1.135]
* 120056480: galactosylgalactosylxylosylprotein 3-beta-glucuronosyltransferase 1-like [K00735; EC 2.4.1.135]
* 120020500: CMP-N-acetylneuraminate-beta-1,4-galactoside alpha-2,3-sialyltransferase-like isoform X1 [K00781; EC 2.4.3.6]
* 120052625: CMP-N-acetylneuraminate-beta-1,4-galactoside alpha-2,3-sialyltransferase-like isoform X1 [K00781; EC 2.4.3.6]
* st3gal3a (120054564): ST3 beta-galactoside alpha-2,3-sialyltransferase 3a [K00781; EC 2.4.3.6]
* 120055788: CMP-N-acetylneuraminate-beta-1,4-galactoside alpha-2,3-sialyltransferase-like isoform X1 [K00781; EC 2.4.3.6]
* 120019384: 4-galactosyl-N-acetylglucosaminide 3-alpha-L-fucosyltransferase 9-like [K03663; EC 2.4.1.152]
* 120019385: 4-galactosyl-N-acetylglucosaminide 3-alpha-L-fucosyltransferase 9-like [K03663; EC 2.4.1.152]
* 120019502: 4-galactosyl-N-acetylglucosaminide 3-alpha-L-fucosyltransferase 9-like [K03663; EC 2.4.1.152]
* 120019551: 4-galactosyl-N-acetylglucosaminide 3-alpha-L-fucosyltransferase 9-like [K03663; EC 2.4.1.152]
* 120019553: 4-galactosyl-N-acetylglucosaminide 3-alpha-L-fucosyltransferase 9-like [K03663; EC 2.4.1.152]
* 120019570: 4-galactosyl-N-acetylglucosaminide 3-alpha-L-fucosyltransferase 9-like [K03663; EC 2.4.1.152]
* 120022436: 4-galactosyl-N-acetylglucosaminide 3-alpha-L-fucosyltransferase 9-like [K03663; EC 2.4.1.152]
* 120023361: 4-galactosyl-N-acetylglucosaminide 3-alpha-L-fucosyltransferase 9-like [K03663; EC 2.4.1.152]
* 120024210: 4-galactosyl-N-acetylglucosaminide 3-alpha-L-fucosyltransferase 9-like [K03663; EC 2.4.1.152]
* 120024535: 4-galactosyl-N-acetylglucosaminide 3-alpha-L-fucosyltransferase 9-like [K03663; EC 2.4.1.152]
* fut9a (120025172): 4-galactosyl-N-acetylglucosaminide 3-alpha-L-fucosyltransferase 9 [K03663; EC 2.4.1.152]
* 120032330: 4-galactosyl-N-acetylglucosaminide 3-alpha-L-fucosyltransferase 9-like isoform X1 [K03663; EC 2.4.1.152]
* 120032346: 4-galactosyl-N-acetylglucosaminide 3-alpha-L-fucosyltransferase 9-like isoform X1 [K03663; EC 2.4.1.152]
* 120034273: 4-galactosyl-N-acetylglucosaminide 3-alpha-L-fucosyltransferase 9-like [K03663; EC 2.4.1.152]
* 120034279: 4-galactosyl-N-acetylglucosaminide 3-alpha-L-fucosyltransferase 9-like [K03663; EC 2.4.1.152]
* 120049410: 4-galactosyl-N-acetylglucosaminide 3-alpha-L-fucosyltransferase 9-like isoform X1 [K03663; EC 2.4.1.152]
* 120034976: beta-1,4-galactosyltransferase 1-like [K07966; EC 2.4.1.22, 2.4.1.90, 2.4.1.38, 2.4.1.-]
* 120048073: beta-1,4-galactosyltransferase 1-like [K07966; EC 2.4.1.22, 2.4.1.90, 2.4.1.38, 2.4.1.-]
* 120052222: beta-1,4-galactosyltransferase 1-like [K07966; EC 2.4.1.22, 2.4.1.90, 2.4.1.38, 2.4.1.-]
* 120052908: beta-1,4-galactosyltransferase 1-like [K07966; EC 2.4.1.22, 2.4.1.90, 2.4.1.38, 2.4.1.-]
* 120062281: beta-1,4-galactosyltransferase 1-like [K07966; EC 2.4.1.22, 2.4.1.90, 2.4.1.38, 2.4.1.-]
* 120020114: beta-1,4-galactosyltransferase 2-like [K07967; EC 2.4.1.22, 2.4.1.90, 2.4.1.38, 2.4.1.-]
* 120055875: beta-1,4-galactosyltransferase 2-like [K07967; EC 2.4.1.22, 2.4.1.90, 2.4.1.38, 2.4.1.-]
* 120030877: beta-1,4-galactosyltransferase 3-like [K07968; EC 2.4.1.90, 2.4.1.38, 2.4.1.-]
* si:dkey-199f5.8 (120048355): beta-1,4-galactosyltransferase 3 [K07968; EC 2.4.1.90, 2.4.1.38, 2.4.1.-]
* b4galt3 (120061402): beta-1,4-galactosyltransferase 3 [K07968; EC 2.4.1.90, 2.4.1.38, 2.4.1.-]
* 120017975: galactosylgalactosylxylosylprotein 3-beta-glucuronosyltransferase 2-like [K10157; EC 2.4.1.135]
* 120046691: galactosylgalactosylxylosylprotein 3-beta-glucuronosyltransferase 2-like [K10157; EC 2.4.1.135]

The pathway described above: Mannose type O-glycan biosynthesis - Salvelinus namaycush (lake trout)
KEGG pathway snh00515
Class: Metabolism > Glycan biosynthesis and metabolism

## Modules complete in this genome
* O-glycan biosynthesis, mannose type (core M3) (M00872)
